Biotin biosynthesis in Thermogutta terrifontis R1

Genome GCF_002277955.1 (Planctomycetota); 6 of 8 orthologous groups present.

- UbiE, Ubiquinone/menaquinone biosynthesis C-methylase UbiE/MenG (COG2226): THTE_RS04810 (WP_168175788.1, 892 aa), THTE_RS08035 (WP_095414942.1, 236 aa), THTE_RS08115 (WP_157731928.1, 234 aa), THTE_RS09495 (WP_095415216.1, 247 aa), THTE_RS11660 (WP_157732045.1, 270 aa), THTE_RS12075 (WP_095416880.1, 221 aa), THTE_RS13005 (WP_095415833.1, 250 aa), THTE_RS14775 (WP_095416152.1, 480 aa), THTE_RS14995 (WP_095416195.1, 515 aa), THTE_RS16920 (WP_095416549.1, 329 aa)
- BioF, 7-keto-8-aminopelargonate synthetase (COG0156; EC 2.3.1.47): THTE_RS10160 (WP_095415335.1, 400 aa), THTE_RS17040 (WP_095416572.1, 432 aa), THTE_RS18450 (WP_168175851.1, 1182 aa)
  6-carboxyhexanoyl-[ACP] + L-alanine + H(+) = (8S)-8-amino-7-oxononanoate + holo-[ACP] + CO2
- BioA, Adenosylmethionine-8-amino-7-oxononanoate aminotransferase (COG0161; EC 2.6.1.62): THTE_RS12820 (WP_095416896.1, 450 aa)
  (8S)-8-amino-7-oxononanoate + S-adenosyl-L-methionine = S-adenosyl-4-methylsulfanyl-2-oxobutanoate + (7R,8S)-7,8-diammoniononanoate
- BioD, Dethiobiotin synthetase (COG0132; EC 6.3.3.3): THTE_RS03395 (WP_095414112.1, 241 aa)
  (7R,8S)-7,8-diammoniononanoate + CO2 + ATP = (4R,5S)-dethiobiotin + ADP + phosphate + 3 H(+)
- BioB, Biotin synthase (COG0502; EC 2.8.1.6): THTE_RS00780 (WP_095413635.1, 396 aa), THTE_RS09790 (WP_237260115.1, 373 aa)
  (4R,5S)-dethiobiotin + (sulfur carrier)-SH + 2 reduced [2Fe-2S]-[ferredoxin] + 2 S-adenosyl-L-methionine = (sulfur carrier)-H + biotin + 2 5'-deoxyadenosine + 2 L-methionine + 2 oxidized [2Fe-2S]-[ferredoxin]
- BirA2, Biotin-protein ligase (COG0340; EC 6.3.4.15): THTE_RS11845 (WP_095415638.1, 292 aa)
  biotin + L-lysyl-[protein] + ATP = N(6)-biotinyl-L-lysyl-[protein] + AMP + diphosphate + H(+)
Not found in this genome: CypX (COG2124), BioW (COG1424)
